One subsystem of AGORA2 Corynebacterium argentoratense DSM 44202, a genome-scale metabolic model of Corynebacterium argentoratense DSM 44202, version 2.01: 30 reactions and 22 genes.

- (R)-2,3-Dihydroxy-3-methylpentanoate + Nicotinamide adenine dinucleotide phosphate ⇌ (R)-3-Hydroxy-3-methyl-2-oxopentanoate + proton + Nicotinamide adenine dinucleotide phosphate - reduced in the cytosol. (R)-2,3-Dihydroxy-3-methylpentanoate:NADP+ oxidoreductase (EC 1.1.1.86), encoded by ilvC [CARG_RS03930].
- (S)-2-Aceto-2-hydroxybutanoate ⇌ (R)-3-Hydroxy-3-methyl-2-oxopentanoate in the cytosol. (S)-2-Aceto-2-hydroxybutanoate isomerase (EC 1.1.1.86, 5.4.99.3), encoded by ilvC [CARG_RS03930].
- 2-methylbutanoyl-CoA(4-) + dihydrolipoamide ⇌ S-(2-Methylbutanoyl)-dihydrolipoamide + Coenzyme A in the cytosol. (S)-2-methylbutanoyl-CoA:enzyme N6-(dihydrolipoyl)lysine S-(2-methylbutanoyl)transferase (EC 2.3.1.168), encoded by sucB [CARG_RS06700].
- dihydrolipoamide + Isovaleryl-CoA ⇌ S-(2-Methylbutanoyl)-dihydrolipoamide + Coenzyme A in the cytosol. 3-methylbutanoyl-CoA:enzyme N6-(dihydrolipoyl)lysine (EC 2.3.1.168), encoded by sucB [CARG_RS06700].
- (S)-3-Hydroxyisobutyryl-CoA + Water → 3-hydroxy-2-methylpropanoate + Coenzyme A + proton in the cytosol. 3-hydroxyisobutyryl-CoA hydrolase (EC 3.1.2.4), encoded by CARG_RS02955.
- 3-hydroxy-2-methylpropanoate + Nicotinamide adenine dinucleotide → 2-methyl-3-oxopropanoate + proton + Nicotinamide adenine dinucleotide - reduced in the cytosol. 3 hydroxyisobutyrate dehydrogenase (EC 1.1.1.31), encoded by mmsB [CARG_RS00215] or (CARG_RS06345 or CARG_RS08210).
- 2-methyl-3-oxopropanoate + Coenzyme A + Nicotinamide adenine dinucleotide → Carbon dioxide + Nicotinamide adenine dinucleotide - reduced + Propanoyl-CoA in the cytosol. methylmalonate-semialdehyde dehydrogenase (EC 1.2.1.27), encoded by CARG_RS00220.
- 2 2-methylbutanoyl-CoA(4-) + O2 → 2 2-methylcrotonoyl-CoA(4-) + 2 Water in the cytosol. (S)-2-methylbutanoyl-CoA:oxygen 2,3-oxidoreductase (EC 1.3.8.1), encoded by CARG_RS03960.
- 2 isobutyryl-CoA(4-) + O2 → 2 2-Methylprop-2-enoyl-CoA + 2 Water in the cytosol. acyl-CoA dehydrogenase (Isobutiryl-CoA) (EC 1.3.8.1), encoded by CARG_RS03960.
- (R)-2,3-Dihydroxy-3-methylbutanoate → 3-methyl-2-oxobutanoate + Water in the cytosol. dihydroxy-acid dehydratase (2,3-dihydroxy-3-methylbutanoate) (EC 4.2.1.9), encoded by ilvD [CARG_RS03905].
- 3-Carboxy-3-hydroxy-4-methylpentanoate + Coenzyme A + proton ⇌ 3-methyl-2-oxobutanoate + Acetyl-CoA + Water in the cytosol. 3-methyl-2-oxobutanoate synthase (EC 2.3.3.13, 4.1.3.12), encoded by leuA [CARG_RS00490].
- 2-Oxoglutarate + L-valine ⇌ 3-methyl-2-oxobutanoate + L-glutamate in the cytosol. Valine Transaminase (EC 2.6.1.42, 2.6.1.6), encoded by CARG_RS06685.
- 2-Oxoglutarate + L-isoleucine ⇌ 3-methyl-2-oxopentanoate + L-glutamate in the cytosol. Isoleucine Transaminase (EC 2.6.1.42), encoded by CARG_RS06685.
- 2-Oxoglutarate + L-leucine ⇌ 4-methyl-2-oxopentanoate + L-glutamate in the cytosol. Leucine Transaminase (EC 2.6.1.42, 2.6.1.6, 2.6.1.67), encoded by CARG_RS06685.
- 4-methyl-2-oxopentanoate + Coenzyme A + Nicotinamide adenine dinucleotide ⇌ Carbon dioxide + Isovaleryl-CoA + Nicotinamide adenine dinucleotide - reduced in the cytosol. 2-oxoisovalerate dehydrogenase (acylating; 4-methyl-2-oxopentaoate) (EC 1.2.1.25), no gene assigned.
- (R)-2,3-Dihydroxy-3-methylpentanoate → 3-methyl-2-oxopentanoate + Water in the cytosol. Dihydroxy-acid dehydratase (2,3-dihydroxy-3-methylpentanoate) (EC 4.2.1.9), encoded by ilvD [CARG_RS03905].
- dihydrolipoamide + isobutyryl-CoA(4-) ⇌ S-(2-Methylpropanoyl)-dihydrolipoamide + Coenzyme A in the cytosol. 2-methylpropanoyl-coa[c]:enzyme N6-(dihydrolipoyl)lysine (EC 2.3.1.168), encoded by sucB [CARG_RS06700].
- 3-Carboxy-2-hydroxy-4-methylpentanoate + Nicotinamide adenine dinucleotide ⇌ 3-Carboxy-4-methyl-2-oxopentanoate + proton + Nicotinamide adenine dinucleotide - reduced in the cytosol. 3-isopropylmalate dehydrogenase (EC 1.1.1.85), encoded by CARG_RS03970.
- 3-Carboxy-2-hydroxy-4-methylpentanoate ⇌ 2-Isopropylmaleate + Water in the cytosol. 3-isopropylmalate dehydratase (EC 4.2.1.33), encoded by leuD [CARG_RS04040] or leuC [CARG_RS04035] or (leuC [CARG_RS04035] and leuD [CARG_RS04040]).
- 2-Isopropylmaleate + Water ⇌ 3-Carboxy-3-hydroxy-4-methylpentanoate in the cytosol. 2-isopropylmalate hydratase (EC 4.2.1.33), encoded by leuD [CARG_RS04040] or leuC [CARG_RS04035] or (leuD [CARG_RS04040] and leuC [CARG_RS04035]).
- (R)-2,3-Dihydroxy-3-methylbutanoate + Nicotinamide adenine dinucleotide phosphate ⇌ (S)-2-Acetolactate + proton + Nicotinamide adenine dinucleotide phosphate - reduced in the cytosol. ketol-acid reductoisomerase (2,3-dihydroxy-3-methylbutanoate) (EC 1.1.1.86), encoded by ilvC [CARG_RS03930].
- (S)-2-Acetolactate + Thiamine diphosphate ⇌ Hydroxy ethyl Thiamin diphosphate + Pyruvate in the cytosol. 2-Acetolactate pyruvate-lyase (carboxylating) (EC 2.2.1.6), encoded by CARG_RS03920 and ilvN [CARG_RS03925].
- 2-Oxobutanoate + Hydroxy ethyl Thiamin diphosphate ⇌ (S)-2-Aceto-2-hydroxybutanoate + Thiamine diphosphate in the cytosol. (S)-2-Aceto-2-hydroxybutanoate pyruvate-lyase (carboxylating) (EC 2.2.1.6), encoded by CARG_RS03920 and ilvN [CARG_RS03925].
- proton + Pyruvate + Thiamine diphosphate → Carbon dioxide + Hydroxy ethyl Thiamin diphosphate in the cytosol. pyruvatethiamin diphosphate acetaldehydetransferase (EC 2.2.1.6), encoded by CARG_RS02915 or (ilvN [CARG_RS03925] and CARG_RS03920) or aceE [CARG_RS06860].
- S-Acetyldihydrolipoamide + Thiamine diphosphate → Hydroxy ethyl Thiamin diphosphate + lipoamide in the cytosol. Lipoamide synthase (EC 1.2.4.1), encoded by aceE [CARG_RS06860].
- (S)-2-Acetolactate ⇌ 2-Oxo-3-hydroxyisovalerate in the cytosol. (S)-2-Acetolactate isomerase (EC 5.4.99.3, 1.1.1.86), encoded by ilvC [CARG_RS03930].
- (R)-2,3-Dihydroxy-3-methylbutanoate + Nicotinamide adenine dinucleotide phosphate ⇌ 2-Oxo-3-hydroxyisovalerate + proton + Nicotinamide adenine dinucleotide phosphate - reduced in the cytosol. ketol-acid reductoisomerase (2,3-dihydroxy-3-methylbutanoate) (EC 1.1.1.86), encoded by ilvC [CARG_RS03930].
- 2-methylacetoacetyl-CoA(4-) + Coenzyme A → Acetyl-CoA + Propanoyl-CoA in the cytosol. 2-Methylacetyl-CoA thiolase (EC 2.3.1.16), encoded by CARG_RS06320 or CARG_RS08190.
- Coenzyme A + 3-oxopropanoate + Nicotinamide adenine dinucleotide → Acetyl-CoA + Carbon dioxide + Nicotinamide adenine dinucleotide - reduced in the cytosol. methylmalonate-semialdehyde dehydrogenase (malonic semialdehyde) (EC 1.2.1.27), encoded by CARG_RS00220.
- Acetoacetate + Succinyl-CoA ⇌ Acetoacetyl-CoA + Succinate in the cytosol. 3-oxoacid CoA-transferase (Succinyl-CoA: acetoacetate) (EC 2.8.3.5), encoded by CARG_RS06375 or CARG_RS06370.

Genes: ilvC, sucB, CARG_RS02955, leuA, CARG_RS03920, ilvN, CARG_RS02915, aceE, CARG_RS03960, ilvD, mmsB, CARG_RS06345, CARG_RS08210, CARG_RS06685, CARG_RS03970, leuD, leuC, CARG_RS06320, CARG_RS08190, CARG_RS00220, CARG_RS06375, CARG_RS06370

Subsystem: Valine, leucine, and isoleucine metabolism